Organism: Desulforamulus ruminis DSM 2154. Proteins placed by automatic annotation (unreviewed entries).

Sub-pathway: L-homocysteine from S-adenosyl-L-homocysteine
Step 1 of 1: adenosylhomocysteinase (EC 3.13.2.1). Genes: ahcY (Desru_1789, F6DTJ0)
  S-adenosyl-L-homocysteine + H2O = L-homocysteine + adenosine [RHEA:21708]

Pathway: L-homocysteine biosynthesis (amino-acid biosynthesis) in Desulforamulus ruminis DSM 2154.
